Organism: Zostera marina
Source: MapMan bin assignment (PLAZA 5.0)

Genes assigned to this bin (2):
- Zosma05g23110
- Zosma03g21870

MapMan bin: Protein homeostasis > ubiquitin-proteasome system > ubiquitin-fold protein conjugation > ubiquitin conjugation (ubiquitylation) > ubiquitin-ligase E3 activities > RBR-type E3 ligase activities > E3 ubiquitin ligase (RBR-Ariadne)
Identifier: 19.2.2.1.4.4.1
Parent bin: Protein homeostasis > ubiquitin-proteasome system > ubiquitin-fold protein conjugation > ubiquitin conjugation (ubiquitylation) > ubiquitin-ligase E3 activities > RBR-type E3 ligase activities
